Organism: Colwellia psychrerythraea 34H. Proteins placed by automatic annotation (unreviewed entries).

Sub-pathway: S-adenosylmethioninamine from S-adenosyl-L-methionine
Step 1 of 1: adenosylmethionine decarboxylase (EC 4.1.1.50). Genes: speD (CPS_0630, Q488Y4)
  S-adenosyl-L-methionine + H(+) = S-adenosyl 3-(methylsulfanyl)propylamine + CO2 [RHEA:15981]

Pathway: S-adenosylmethioninamine biosynthesis (amine and polyamine biosynthesis) in Colwellia psychrerythraea 34H.
